EMBL GEMs Streptomyces puniciscabiei TW1S1: Arginine and proline metabolism
Organism: Streptomyces puniciscabiei TW1S1
40 reactions and 48 genes.
The model file names no subsystems; reactions are grouped by the subsystem or pathway that their identifiers have in BiGG, VMH, KEGG or MetaCyc, so a group may be only a fragment of its pathway.

reaction | equation | compartment | EC | gene rule | PMID
Acetylornithine deacetylase | N2-Acetyl-L-ornithine + H2O => Acetate + Ornithine | cytosol | 3.5.1.16 | WP_069782428.1 | -
Ornithine carbamoyltransferase | Carbamoyl phosphate + Ornithine <=> L-Citrulline + H+ + Phosphate | cytosol | 2.1.3.3 | WP_069776593.1 or WP_069778243.1 | -
Argininosuccinate synthase | L-Aspartate + ATP + L-Citrulline => AMP + N(omega)-(L-Arginino)succinate + H+ + Diphosphate | cytosol | 6.3.4.5 | WP_069776736.1 or WP_069781905.1 | -
Argininosuccinate lyase | N(omega)-(L-Arginino)succinate <=> L-Arginine + Fumarate | cytosol | 4.3.2.1 | WP_069776736.1 or WP_069781906.1 | -
Arginine decarboxylase | L-Arginine + H+ => Agmatine + CO2 | cytosol | 4.1.1.19 | WP_069776823.1 | -
Agmatinase | Agmatine + H2O => Putrescine + Urea | cytosol | 3.5.3.11 | WP_055706451.1 | -
Putrescine Transaminase | 2-Oxoglutarate + Putrescine => 4-Aminobutanal + L-Glutamate | cytosol | 2.6.1.82 | WP_069778933.1 | -
Aminobutyraldehyde dehydrogenase | 4-Aminobutanal + H2O + Nicotinamide adenine dinucleotide => 4-Aminobutanoate + 2 H+ + Nicotinamide adenine dinucleotide - reduced | cytosol | 1.2.1.3 | WP_069778460.1 or WP_069779059.1 or WP_069779496.1 or WP_069782748.1 | -
4-aminobutyrate transaminase | 4-Aminobutanoate + 2-Oxoglutarate => L-Glutamate + Succinic semialdehyde | cytosol | 2.6.1.19 | WP_069778437.1 or WP_069779613.1 | -
N-acetylglutamate synthase | Acetyl-CoA + L-Glutamate => N-Acetyl-L-glutamate + Coenzyme A + H+ | cytosol | 2.3.1.1 | WP_069779458.1 or WP_069781891.1 | -
Acetylglutamate kinase | N-Acetyl-L-glutamate + ATP => N-Acetyl-L-glutamyl 5-phosphate + ADP | cytosol | 2.7.2.8 | WP_069781892.1 | -
N-acetyl-g-glutamyl-phosphate reductase | N-Acetyl-L-glutamate 5-semialdehyde + Nicotinamide adenine dinucleotide phosphate + Phosphate <=> N-Acetyl-L-glutamyl 5-phosphate + H+ + Nicotinamide adenine dinucleotide phosphate - reduced | cytosol | 1.2.1.38 | WP_069781890.1 | -
Acetylornithine transaminase | N2-Acetyl-L-ornithine + 2-Oxoglutarate <=> N-Acetyl-L-glutamate 5-semialdehyde + L-Glutamate | cytosol | 2.6.1.11 | WP_069777378.1 or WP_069778933.1 or WP_069781893.1 | -
N-acetylornithine deacetylase | N-Acetyl-L-glutamate 5-semialdehyde + H2O => Acetate + L-Glutamate 5-semialdehyde | cytosol | - | WP_069782428.1 | -
L-glutamate 5-semialdehyde dehydratase (spontaneous) | L-Glutamate 5-semialdehyde => 1-Pyrroline-5-carboxylate + H+ + H2O | cytosol | - | none (spontaneous) | -
1-pyrroline-5-carboxylate dehydrogenase | 1-Pyrroline-5-carboxylate + 2 H2O + Nicotinamide adenine dinucleotide => L-Glutamate + H+ + Nicotinamide adenine dinucleotide - reduced | cytosol | 1.5.1.12 | WP_069778555.1 | -
Glutamate 5-kinase | ATP + L-Glutamate => ADP + L-Glutamate 5-phosphate | cytosol | 2.7.2.11 | WP_069780940.1 | -
Glutamate-5-semialdehyde dehydrogenase | L-Glutamate 5-phosphate + H+ + Nicotinamide adenine dinucleotide phosphate - reduced => L-Glutamate 5-semialdehyde + Nicotinamide adenine dinucleotide phosphate + Phosphate | cytosol | 1.2.1.41 | WP_069783860.1 | -
Glutamate 5 semialdehyde dehydrogenase | L-Glutamate 5-phosphate + H+ + Nicotinamide adenine dinucleotide - reduced => L-Glutamate 5-semialdehyde + Nicotinamide adenine dinucleotide + Phosphate | cytosol | 1.2.1.41 | WP_069783860.1 | -
2-keto-4-methylthiobutyrate transamination | L-Glutamate + 2-keto-4-methylthiobutyrate => 2-Oxoglutarate + L-Methionine | cytosol | 2.6.1.5, 2.6.1.57 | WP_069781000.1 | -
Ornithine transaminase | 2-Oxoglutarate + Ornithine => L-Glutamate + L-Glutamate 5-semialdehyde | cytosol | 2.6.1.13 | WP_069778933.1 or WP_069782204.1 | -
Pyrroline-5-carboxylate reductase | 1-Pyrroline-5-carboxylate + 2 H+ + Nicotinamide adenine dinucleotide phosphate - reduced => Nicotinamide adenine dinucleotide phosphate + L-Proline | cytosol | 1.5.1.2 | WP_069779432.1 | -
Proline dehydrogenase | Flavin adenine dinucleotide oxidized + L-Proline => 1-Pyrroline-5-carboxylate + Flavin adenine dinucleotide reduced + H+ | cytosol | 1.5.99.8 | WP_069778556.1 | -
Pyrroline-5-carboxylate reductase(nadh) | 1-Pyrroline-5-carboxylate + 2 H+ + Nicotinamide adenine dinucleotide - reduced => Nicotinamide adenine dinucleotide + L-Proline | cytosol | 1.5.99.8 | WP_069779432.1 | -
Succinate-semialdehyde dehydrogenase (NAD) | H2O + Nicotinamide adenine dinucleotide + Succinic semialdehyde => 2 H+ + Nicotinamide adenine dinucleotide - reduced + Succinate | cytosol | 1.2.1.24 | WP_069778001.1 or (WP_069779166.1 and WP_069782218.1) | -
Succinate-semialdehyde dehydrogenase (NADP) | H2O + Nicotinamide adenine dinucleotide phosphate + Succinic semialdehyde => 2 H+ + Nicotinamide adenine dinucleotide phosphate - reduced + Succinate | cytosol | 1.2.1.79 | WP_069778435.1 or WP_069779166.1 or WP_069781770.1 or WP_069782218.1 or WP_079161449.1 or (WP_069779166.1 and WP_069782218.1) | -
Spermidine synthase | S-Adenosylmethioninamine + Putrescine => 5-Methylthioadenosine + H+ + Spermidine | cytosol | 2.5.1.16 | WP_069778740.1 or WP_069779636.1 | -
5  methylthioadenosine phosphorylase | 5-Methylthioadenosine + Phosphate => Adenine + 5-Methylthio-5-deoxy-D-ribose 1-phosphate | cytosol | 2.4.2.28 | WP_069780346.1 | -
5-methylthioribose-1-phosphate isomerase | 5-Methylthio-5-deoxy-D-ribose 1-phosphate <=> 5-Methylthio-5-deoxy-D-ribulose 1-phosphate | cytosol | 5.3.1.23 | WP_069780510.1 | -
5-Methylthio-5-deoxy-D-ribulose 1-phosphate dehydratase | 5-Methylthio-5-deoxy-D-ribulose 1-phosphate => H2O + 2,3-diketo-5-methylthio-1-phosphopentane | cytosol | 4.2.1.109 | - | -
2,3-diketo-5-methylthio-1-phosphopentane degradation reaction | H2O + O2 + 2,3-diketo-5-methylthio-1-phosphopentane => Formate + 2 H+ + Phosphate + 2-keto-4-methylthiobutyrate | cytosol | - | - | -
L Arginine pyruvate transaminase | L-Arginine + Pyruvate <=> L-Alanine + 2-Oxoarginine | cytosol | 2.6.1.84 | WP_069779410.1 | -
Oxoarginine decarboxylase | H+ + 2-Oxoarginine => CO2 + 4-Guanidinobutanal | cytosol | 4.1.1.75 | WP_069780709.1 | -
4 Guanidinobutanoate | H2O + Nicotinamide adenine dinucleotide + 4-Guanidinobutanal => 2 H+ + Nicotinamide adenine dinucleotide - reduced + 4 Guanidinobutanoate | cytosol | 1.2.1.54 | WP_069781172.1 | -
4-Guanidinobutanoate amidinohydrolase | H2O + 4 Guanidinobutanoate => 4-Aminobutanoate + Urea | cytosol | 3.5.3.7 | WP_055706451.1 | -
Ornithine cyclodeaminase | Ornithine => Ammonium + L-Proline | cytosol | 4.3.1.12 | WP_069777074.1 or WP_069777427.1 | -
Ornithine Decarboxylase | H+ + Ornithine => CO2 + Putrescine | cytosol | 4.1.1.17 | WP_069778224.1 | -
Adenosylmethionine decarboxylase | S-Adenosyl-L-methionine + H+ => S-Adenosylmethioninamine + CO2 | cytosol | 4.1.1.50 | - | -
Aminopeptidase (pro-gly) | H2O + L-Prolinylglycine => Glycine + L-Proline | cytosol | - | WP_069781316.1 or WP_079161191.1 | -
Carbamoyl-phosphate synthase (glutamine-hydrolysing) | 2 ATP + L-Glutamine + H2O + Bicarbonate => 2 ADP + Carbamoyl phosphate + L-Glutamate + 2 H+ + Phosphate | cytosol | 6.3.5.5 | WP_069781979.1 or WP_069781980.1 | -

Genes: WP_069778437.1, WP_069779613.1, WP_069778460.1, WP_069779059.1, WP_069779496.1, WP_069782748.1, WP_069781892.1, WP_069779458.1, WP_069781891.1, WP_069782428.1, WP_069777378.1, WP_069778933.1, WP_069781893.1, WP_055706451.1, WP_069781890.1, WP_069781316.1, WP_079161191.1, WP_069776823.1, WP_069776736.1, WP_069781906.1, WP_069781905.1, WP_069779410.1, WP_069781979.1, WP_069781980.1, WP_069783860.1, WP_069781172.1, WP_069780940.1, WP_069780346.1, WP_069780510.1, WP_069780709.1, WP_069776593.1, WP_069778243.1, WP_069777074.1, WP_069777427.1, WP_069778224.1, WP_069782204.1, WP_069778555.1, WP_069779432.1, WP_069778556.1, WP_069778740.1, WP_069779636.1, WP_069778001.1, WP_069779166.1, WP_069782218.1, WP_069778435.1, WP_069781770.1, WP_079161449.1, WP_069781000.1